Cysteine and methionine metabolism - Halorhabdus sp. BNX81
KEGG pathway habn00270
Organism: Halorhabdus sp. BNX81 (Prokaryotes > Archaea > Methanobacteriota > Halorhabdus)
Projected from a reference pathway through KEGG orthologs, so not all of it need apply to this organism.
Class: Metabolism > Amino acid metabolism

Cysteine and methionine are sulfur-containing amino acids. Cysteine is synthesized from serine through different pathways in different organism groups. In bacteria and plants, cysteine is converted from serine (via acetylserine) by transfer of hydrogen sulfide. In animals, methionine-derived homocysteine is used as sulfur source and its condensation product with serine (cystathionine) is converted to cysteine. Cysteine is metabolized to pyruvate in multiple routes. Methionine is an essential amino acid, which animals cannot synthesize. In bacteria and plants, methionine is synthesized from aspartate. S-Adenosylmethionine (SAM), synthesized from methionine and ATP, is a methyl group donor in many important transfer reactions including DNA methylation for regulation of gene expression. SAM may also be used to regenerate methionine in the methionine salvage pathway.

Cysteine biosynthesis, serine => cysteine (module M00021, complete in this genome):
1) L-Serine <=> O-Acetyl-L-serine. L-Serine + Acetyl-CoA <=> O-Acetyl-L-serine + CoA (R00586, EC 2.3.1.30). Catalysed by serine O-acetyltransferase: cysE (HBNXHr_1275).
2) O-Acetyl-L-serine + Hydrogen sulfide => L-Cysteine. O-Acetyl-L-serine + Hydrogen sulfide <=> L-Cysteine + Acetate (R00897, EC 2.5.1.47). Catalysed by cysteine synthase: cysK (HBNXHr_0674), cysK2 (HBNXHr_1074), cysK3 (HBNXHr_1852).

Methionine biosynthesis, aspartate => homoserine => methionine (module M00017, partly present):
1) L-Aspartate => 4-Phospho-L-aspartate. ATP + L-Aspartate <=> ADP + 4-Phospho-L-aspartate (R00480, EC 2.7.2.4). Catalysed by aspartate kinase: lysC (HBNXHr_0367).
2) 4-Phospho-L-aspartate => L-Aspartate 4-semialdehyde. L-Aspartate 4-semialdehyde + Orthophosphate + NADP+ <=> 4-Phospho-L-aspartate + NADPH + H+ (R02291, EC 1.2.1.11). Catalysed by aspartate-semialdehyde dehydrogenase: asd (HBNXHr_0823).
3) L-Aspartate 4-semialdehyde <=> L-Homoserine. L-Homoserine + NAD+ <=> L-Aspartate 4-semialdehyde + NADH + H+ (R01773, EC 1.1.1.3). Catalysed by homoserine dehydrogenase: thrA (HBNXHr_0790). Alternatively: L-Homoserine + NADP+ <=> L-Aspartate 4-semialdehyde + NADPH + H+ (R01775, EC 1.1.1.3). Catalysed by homoserine dehydrogenase: thrA.
4) L-Homoserine <=> O-Succinyl-L-homoserine. Succinyl-CoA + L-Homoserine <=> CoA + O-Succinyl-L-homoserine (R01777, EC 2.3.1.46). Catalysed by homoserine O-acetyltransferase/O-succinyltransferase: metX (HBNXHr_0960).
5) O-Succinyl-L-homoserine => L-Cystathionine. O-Succinyl-L-homoserine + L-Cysteine <=> L-Cystathionine + Succinate (R03260, EC 2.5.1.48). Catalysed by cystathionine gamma-synthase: metB (HBNXHr_0673).
6) From the product of step 3: L-Homoserine => O-Phospho-L-homoserine. ATP + L-Homoserine <=> ADP + O-Phospho-L-homoserine (R01771, EC 2.7.1.39). Catalysed by homoserine kinase: thrB (HBNXHr_1393).
7) O-Phospho-L-homoserine => L-Cystathionine. Reaction R13363. No gene is listed for this step.
8) L-Cystathionine => L-Homocysteine. Reaction R01286. No gene is listed for this step.
9) L-Homocysteine => L-Methionine. 5-Methyltetrahydropteroyltri-L-glutamate + L-Homocysteine <=> Tetrahydropteroyltri-L-glutamate + L-Methionine (R04405, EC 2.1.1.14). Catalysed by 5-methyltetrahydropteroyltriglutamate--homocysteine methyltransferase: metE (HBNXHr_1413), metE2 (HBNXHr_1414).

Methionine degradation (module M00035, partly present):
1) L-Methionine => S-Adenosyl-L-methionine. Orthophosphate + Diphosphate + S-Adenosyl-L-methionine <=> ATP + L-Methionine + H2O (R00177, EC 2.5.1.6). Catalysed by S-adenosylmethionine synthetase: metK (HBNXHr_1070).
2) S-Adenosyl-L-methionine => S-Adenosyl-L-homocysteine. Reaction R04858. No gene is listed for this step.
3) S-Adenosyl-L-homocysteine => L-Homocysteine. S-Adenosyl-L-homocysteine + H2O <=> Adenosine + L-Homocysteine (R00192, EC 3.13.2.1). Catalysed by adenosylhomocysteinase: ahcY (HBNXHr_0112).
4) L-Serine + L-Homocysteine => L-Cystathionine. Reaction R01290. No gene is listed for this step.

Further reactions:
* Methanethiol => L-Methionine. O-Acetyl-L-homoserine + Methanethiol <=> L-Methionine + Acetate (R00651, EC 2.5.1.49). Catalysed by O-acetylhomoserine (thiol)-lyase: metY (HBNXHr_0005), metY2 (HBNXHr_0961).
* 5'-Methylthioadenosine => 5'-S-Methyl-5'-thioinosine. 5'-Methylthioadenosine + H2O <=> 5'-S-Methyl-5'-thioinosine + Ammonia (R09660, EC 3.5.4.31). Catalysed by 5-methylthioadenosine/S-adenosylhomocysteine deaminase: mtaD (HBNXHr_0110).
* S-Inosyl-L-homocysteine => S-Adenosyl-L-homocysteine. S-Adenosyl-L-homocysteine + H2O <=> S-Inosyl-L-homocysteine + Ammonia (R00193, EC 3.5.4.28). Catalysed by 5-methylthioadenosine/S-adenosylhomocysteine deaminase: mtaD.
* L-Homoserine => O-Acetyl-L-homoserine. Acetyl-CoA + L-Homoserine <=> CoA + O-Acetyl-L-homoserine (R01776, EC 2.3.1.31). Catalysed by homoserine O-acetyltransferase/O-succinyltransferase: metX.
* O-Acetyl-L-homoserine => L-Homocysteine. O-Acetyl-L-homoserine + Hydrogen sulfide <=> L-Homocysteine + Acetate (R01287, EC 2.5.1.49). Catalysed by O-acetylhomoserine (thiol)-lyase: metY, metY2.
* O-Acetyl-L-homoserine => L-Homocysteine. O-Acetyl-L-homoserine + Thiosulfate + Thioredoxin + H+ <=> L-Homocysteine + Sulfite + Thioredoxin disulfide + Acetate (R02026). Catalysed by cystathionine gamma-synthase: metB; O-acetylhomoserine (thiol)-lyase: metY, metY2.
* O-Acetyl-L-homoserine => L-Cystathionine. O-Acetyl-L-homoserine + L-Cysteine <=> L-Cystathionine + Acetate (R03217, EC 2.5.1.48). Catalysed by cystathionine gamma-synthase: metB.
* O-Succinyl-L-homoserine => 2-Oxobutanoate. O-Succinyl-L-homoserine + H2O <=> 2-Oxobutanoate + Succinate + Ammonia (R00999, EC 2.5.1.48). Catalysed by cystathionine gamma-synthase: metB.
* 2-Oxobutanoate <=> (S)-2-Aminobutanoate. (S)-2-Aminobutanoate + 2-Oxoglutarate <=> 2-Oxobutanoate + L-Glutamate (R10991, EC 2.6.1.42). Catalysed by branched-chain amino acid aminotransferase: ilvE (HBNXHr_1629), ilvE2 (HBNXHr_2066), ilvE3 (HBNXHr_2495).
* O-Succinyl-L-homoserine => L-Homocysteine. O-Succinyl-L-homoserine + Hydrogen sulfide <=> L-Homocysteine + Succinate (R01288, EC 2.5.1.48). Catalysed by cystathionine gamma-synthase: metB.
* 3-Sulfino-L-alanine => 3-Sulfinylpyruvate. 3-Sulfino-L-alanine + 2-Oxoglutarate <=> 3-Sulfinylpyruvate + L-Glutamate (R02619, EC 2.6.1.1). Catalysed by aspartate aminotransferase: aspB2 (HBNXHr_0874), aspB4 (HBNXHr_2010).
* Mercaptopyruvate => 3-Mercaptolactate. 3-Mercaptolactate + NAD+ <=> Mercaptopyruvate + NADH + H+ (R03104, EC 1.1.1.27). Catalysed by L-lactate dehydrogenase: ldh (HBNXHr_1097).
* Mercaptopyruvate => Pyruvate. Mercaptopyruvate + Thioredoxin <=> Hydrogen sulfide + Pyruvate + Thioredoxin disulfide (R03105, EC 2.8.1.2). Catalysed by thiosulfate/3-mercaptopyruvate sulfurtransferase: sseA (HBNXHr_1784), sseA2 (HBNXHr_2450), sseA3 (HBNXHr_2451).
* L-Cysteine <=> Mercaptopyruvate. L-Cysteine + 2-Oxoglutarate <=> Mercaptopyruvate + Glutamate (R00896, EC 2.6.1.1). Catalysed by aspartate aminotransferase: aspB2, aspB4.
* L-Cysteate <=> 3-Sulfopyruvate. L-Cysteate + 2-Oxoglutarate <=> 3-Sulfopyruvate + L-Glutamate (R02433, EC 2.6.1.1). Catalysed by aspartate aminotransferase: aspB2, aspB4.
* 3-Phosphonooxypyruvate <=> 3-Phospho-D-glycerate. 3-Phospho-D-glycerate + NAD+ <=> 3-Phosphonooxypyruvate + NADH + H+ (R01513, EC 1.1.1.95). Catalysed by D-3-phosphoglycerate dehydrogenase / 2-oxoglutarate reductase: serA (HBNXHr_0131), serA2 (HBNXHr_0266).
* O-Phospho-L-serine => L-Cysteine. O-Phospho-L-serine + Hydrogen sulfide <=> L-Cysteine + Orthophosphate (R07274, EC 2.5.1.47). Catalysed by cysteine synthase: cysK, cysK2, cysK3.

Compounds on the reference map, across all species:
S-Adenosyl-L-methionine; S-Adenosyl-L-homocysteine; Pyruvate; L-Alanine; L-Aspartate; Glutathione; Sulfate; L-Serine; L-Methionine; Sulfite; L-Cysteine; 2-Oxobutanoate; L-Homocysteine; 5'-Methylthioadenosine; 3-Phospho-D-glycerate; L-Homoserine; Hydrogen sulfide; Methanethiol; L-Aspartate 4-semialdehyde; L-Cystine; L-Cysteate; 3-Sulfino-L-alanine; D-Cysteine; Mercaptopyruvate; O-Acetyl-L-serine; O-Phospho-L-serine; O-Acetyl-L-homoserine; O-Phospho-L-homoserine; O-Succinyl-L-homoserine; S-Adenosylmethioninamine; 4-Methylthio-2-oxobutanoic acid; 1-Aminocyclopropane-1-carboxylate; L-Homocystine; Thiocysteine; Dehydroalanine; L-Cystathionine; (S)-2-Aminobutanoate; L-Methionine S-oxide; 4-Phospho-L-aspartate; 5-Methylthio-D-ribose; N-Formylmethionine; 3-Phosphonooxypyruvate; S-Inosyl-L-homocysteine; S-Ribosyl-L-homocysteine; S-Methyl-5-thio-D-ribose 1-phosphate; S-Methyl-5-thio-D-ribulose 1-phosphate; Nicotianamine; Aminoacyl-L-methionine; S-Glutathionyl-L-cysteine; 3-Sulfinylpyruvate; 3-Sulfopyruvate; 3-Mercaptolactate; S-Sulfo-L-cysteine; Ethylene; 3-(Methylthio)propanoate; Sulfur dioxide; 1-Deoxy-D-xylulose 5-phosphate; HSO3-; (S)-3-Sulfolactate; (2R)-3-Sulfolactate; 1,2-Dihydroxy-5-(methylthio)pent-1-en-3-one; 2,3-Diketo-5-methylthiopentyl-1-phosphate; 2-Hydroxy-3-keto-5-methylthiopentenyl-1-phosphate; N-Acyl-L-homoserine lactone; 5'-S-Methyl-5'-thioinosine; gamma-L-Glutamyl-L-2-aminobutyrate; Ophthalmate; S-Methyl-1-thio-D-xylulose 5-phosphate

Modules complete in this genome:
* Cysteine biosynthesis, serine => cysteine (M00021)

Related pathways:
* Glycolysis / Gluconeogenesis; Alanine, aspartate and glutamate metabolism; Glycine, serine and threonine metabolism; Valine, leucine and isoleucine biosynthesis; Glutathione metabolism; Pyruvate metabolism; Propanoate metabolism; Pantothenate and CoA biosynthesis; Terpenoid backbone biosynthesis; Sulfur metabolism
